Thymidylate biosynthesis in Pseudocnuella soli 17J28-1

Genome GCF_004347775.1 (Bacteroidota); 4 of 7 orthologous groups present.

- Dcd, dCTP deaminase (COG0717; EC 3.5.4.13): EPD17_RS17265 (WP_114234924.1, 178 aa)
  dCTP + H2O + H(+) = dUTP + NH4(+)
- Dut, dUTP pyrophosphatase (dUTPase) (COG0756; EC 3.6.1.23): EPD17_RS00020 (WP_132050704.1, 146 aa)
  dUTP + H2O = dUMP + diphosphate + H(+)
- ThyA, Thymidylate synthase (COG0207; EC 2.1.1.45): EPD17_RS07530 (WP_132053095.1, 264 aa), EPD17_RS09895 (WP_132053844.1, 269 aa)
  dUMP + (6R)-5,10-methylene-5,6,7,8-tetrahydrofolate = 7,8-dihydrofolate + dTMP
- Tmk, Thymidylate kinase (COG0125; EC 2.7.4.9): EPD17_RS08705 (WP_132053474.1, 533 aa)
  dTMP + ATP = dTDP + ADP
Not found in this genome: NrdD (COG1328), Dut2 (COG4508), ThyX (COG1351)
